N-acetylmuramate degradation in Flavobacterium johnsoniae UW101

Class: Amino-sugar metabolism. Proteins placed by automatic annotation (unreviewed entries).

Member: N-acetylmuramic acid 6-phosphate etherase (EC 4.2.1.126). Genes: murQ (Fjoh_4817, A5FAF8), murQ (Fjoh_2490, A5FGZ5)
  N-acetyl-D-muramate 6-phosphate + H2O = N-acetyl-D-glucosamine 6-phosphate + (R)-lactate [RHEA:26410]
